EMBL GEMs Salinicoccus luteus DSM 17002: Citric Acid Cycle
Organism: Salinicoccus luteus DSM 17002
12 reactions and 18 genes.
The model file names no subsystems; reactions are grouped by the subsystem or pathway that their identifiers have in BiGG, VMH, KEGG or MetaCyc, so a group may be only a fragment of its pathway.

1. Oxoglutarate dehydrogenase (dihydrolipoamide S-succinyltransferase) (AKGDb), EC 2.3.1.61
   CoA + S Succinyldihydrolipoamide → Succinyl-CoA + Dihydrolipoamide  (cytosol)
   Genes: WP_031544742.1

2. Succinyl-CoA synthetase (ADP-forming) (SUCOAS), EC 6.2.1.5
   ATP + CoA + Succinate ⇌ ADP + Phosphate + Succinyl-CoA  (cytosol)
   Genes: WP_031548580.1 and WP_031548582.1

3. Fumarase (FUM), EC 4.2.1.2
   Fumarate + H2O ⇌ L-Malate  (cytosol)
   Genes: WP_031544208.1 or (WP_031545456.1 and WP_031545458.1)

4. Malate dehydrogenase (MDH), EC 1.1.1.37
   L-Malate + NAD+ ⇌ H+ + NADH + Oxaloacetate  (cytosol)
   Genes: WP_031544533.1

5. Citrate synthase (CS), EC 2.3.3.3
   Acetyl-CoA + H2O + Oxaloacetate → Citrate + CoA + H+  (cytosol)
   Genes: WP_031544531.1

6. Aconitase (ACONT), EC 4.2.1.3
   Citrate ⇌ Isocitrate  (cytosol)
   Genes: WP_031544659.1 or WP_031545755.1

7. Aconitase (half-reaction B, Isocitrate hydro-lyase) (ACONTb), EC 4.2.1.3
   Cis-Aconitate + H2O ⇌ Isocitrate  (cytosol)
   Genes: WP_031545755.1 or WP_031548070.1

8. Isocitrate dehydrogenase (NADP) (ICDHyr), EC 1.1.1.42
   Isocitrate + NADP+ ⇌ 2-Oxoglutarate + CO2 + NADPH  (cytosol)
   Genes: WP_031544532.1

9. Aconitase (half-reaction A, Citrate hydro-lyase) (ACONTa), EC 4.2.1.3
   Citrate ⇌ Cis-Aconitate + H2O  (cytosol)
   Genes: WP_031545755.1 or WP_031548070.1

10. Malate dehydrogenase (ubiquinone 8 as acceptor) (MDH2)
   L-Malate + Ubiquinone-8 → Oxaloacetate + Ubiquinol-8  (cytosol)
   Genes: WP_031546931.1

11. Malate dehydrogenase (menaquinone 8 as acceptor) (MDH3)
   L-Malate + Menaquinone 8 → Menaquinol 8 + Oxaloacetate  (cytosol)
   Genes: WP_031545469.1

12. Succinate dehydrogenase (SUCD1), EC 1.3.5.1
   FADH2 + Fumarate → FAD + Succinate  (cytosol)
   Genes: WP_031546849.1 or (WP_031544595.1 and WP_031544597.1 and WP_031544599.1)